Organism: Geodermatophilus aquaeductus. Proteins placed by automatic annotation (unreviewed entries).

Sub-pathway: D-glyceraldehyde 3-phosphate and glycerone phosphate from D-glucose
Step 2 of 4: glucose-6-phosphate isomerase (EC 5.3.1.9). Genes: pgi (SAMN06273567_105313, A0A521EMR9)
  alpha-D-glucose 6-phosphate = beta-D-fructose 6-phosphate [RHEA:11816]
Step 3 of 4: diphosphate--fructose-6-phosphate 1-phosphotransferase (EC 2.7.1.90). Genes: pfp (SAMN06273567_103287, A0A521DKN5)
  beta-D-fructose 6-phosphate + diphosphate = beta-D-fructose 1,6-bisphosphate + phosphate + H(+) [RHEA:13613]
Step 3 of 4: 6-phosphofructokinase (EC 2.7.1.11). Genes: pfkA (SAMN06273567_10474, A0A521E0N2)
  beta-D-fructose 6-phosphate + ATP = beta-D-fructose 1,6-bisphosphate + ADP + H(+) [RHEA:16109]
Step 4 of 4: fructose-bisphosphate aldolase (EC 4.1.2.13). Genes: SAMN06273567_101459 (A0A521AZC3)
  beta-D-fructose 1,6-bisphosphate = D-glyceraldehyde 3-phosphate + dihydroxyacetone phosphate [RHEA:14729]

Sub-pathway: D-glyceraldehyde 3-phosphate from glycerone phosphate
Step 1 of 1: triose-phosphate isomerase (EC 5.3.1.1). Genes: tpiA (SAMN06273567_10819, A0A521FDH1)
  D-glyceraldehyde 3-phosphate = dihydroxyacetone phosphate [RHEA:18585]

Sub-pathway: pyruvate from D-glyceraldehyde 3-phosphate
Step 2 of 5: phosphoglycerate kinase (EC 2.7.2.3). Genes: pgk (SAMN06273567_10818, A0A521FC04)
  (2R)-3-phosphoglycerate + ATP = (2R)-3-phospho-glyceroyl phosphate + ADP [RHEA:14801]
Step 3 of 5: phosphoglycerate mutase (2,3-diphosphoglycerate-dependent) (EC 5.4.2.11); phosphoglycerate mutase (2,3-diphosphoglycerate-independent) (EC 5.4.2.12). Genes: gpmA (SAMN06273567_101317, A0A521AS90)
  (2R)-2-phosphoglycerate = (2R)-3-phosphoglycerate [RHEA:15901]
Step 4 of 5: phosphopyruvate hydratase (EC 4.2.1.11). Genes: eno (SAMN06273567_102498, A0A521CPP3)
  (2R)-2-phosphoglycerate = phosphoenolpyruvate + H2O [RHEA:10164]
Step 5 of 5: pyruvate kinase (EC 2.7.1.40). Genes: SAMN06273567_103179 (A0A521DG72)
  pyruvate + ATP = phosphoenolpyruvate + ADP + H(+) [RHEA:18157]

Pathway: glycolysis (carbohydrate degradation) in Geodermatophilus aquaeductus.
